# Biosynthesis of unsaturated fatty acids - Micromonospora tulbaghiae
KEGG pathway mtua01040
Organism: Micromonospora tulbaghiae (Prokaryotes > Bacteria > Actinomycetota > Micromonospora)
Genes are placed on KEGG's reference pathway by orthology. The organism may not use every step.
Class: Metabolism > Lipid metabolism

[Reactions]
(6Z,9Z,12Z,15Z,18Z,21Z)-Tetracosahexaenoyl-CoA => (2E,6Z,9Z,12Z,15Z,18Z,21Z)-Tetracosaheptaenoyl-CoA. (6Z,9Z,12Z,15Z,18Z,21Z)-Tetracosahexaenoyl-CoA + Oxygen <=> (2E,6Z,9Z,12Z,15Z,18Z,21Z)-Tetracosaheptaenoyl-CoA + Hydrogen peroxide (R07934, EC 1.3.3.6). Catalysed by acyl-CoA oxidase: CSH63_06320.
(6Z,9Z,12Z,15Z,18Z)-Tetracosapentaenoyl-CoA => (2E,6Z,9Z,12Z,15Z,18Z)-Tetracosahexaenoyl-CoA. (6Z,9Z,12Z,15Z,18Z)-Tetracosapentaenoyl-CoA + Oxygen <=> (2E,6Z,9Z,12Z,15Z,18Z)-Tetracosahexaenoyl-CoA + Hydrogen peroxide (R07950, EC 1.3.3.6). Catalysed by acyl-CoA oxidase: CSH63_06320.
Palmitoyl-CoA => Hexadecanoic acid. Palmitoyl-CoA + H2O <=> CoA + Hexadecanoic acid (R01274, EC 3.1.2.20). Catalysed by acyl-CoA thioesterase II: CSH63_02670.
Octadecanoyl-[acyl-carrier protein] => Oleoyl-[acyl-carrier protein]. Octadecanoyl-[acyl-carrier protein] + 2 Reduced ferredoxin + Oxygen + 2 H+ <=> Oleoyl-[acyl-carrier protein] + 2 Oxidized ferredoxin + 2 H2O (R03370, EC 1.14.19.2). Catalysed by acyl-[acyl-carrier protein] desaturase: CSH63_13240.
Links Stearoyl-CoA and Oleoyl-CoA. Stearoyl-CoA + NADPH + H+ + Oxygen <=> Oleoyl-CoA + NADP+ + 2 H2O (R12048, EC 1.14.19.-). Catalysed by NADPH-dependent stearoyl-CoA 9-desaturase: CSH63_11625; stearoyl-CoA 9-desaturase NADPH oxidoreductase: CSH63_11630.
